Pathway: Valine, leucine and isoleucine biosynthesis - Halobaculum magnesiiphilum
KEGG pathway hmp00290
Organism: Halobaculum magnesiiphilum (Prokaryotes > Archaea > Methanobacteriota > Halobaculum)
The steps and any description are KEGG's general ones. This genome's genes are matched to them by orthology.
Class: Metabolism > Amino acid metabolism

Valine/isoleucine biosynthesis, pyruvate => valine / 2-oxobutanoate => isoleucine (module M00019, complete in this genome)
1. Pyruvate => (S)-2-Acetolactate. (S)-2-Acetolactate + CO2 <=> 2 Pyruvate (R00226, EC 2.2.1.6). Catalysed by acetolactate synthase I/II/III large subunit: K6T50_04050, ilvB (K6T50_14865); acetolactate synthase I/III small subunit: ilvN (K6T50_14870).
2. (S)-2-Acetolactate <=> 3-Hydroxy-3-methyl-2-oxobutanoic acid (R05071, EC 1.1.1.86). Catalysed by ketol-acid reductoisomerase: ilvC (K6T50_14875).
3. 3-Hydroxy-3-methyl-2-oxobutanoic acid <=> (R)-2,3-Dihydroxy-3-methylbutanoate. (R)-2,3-Dihydroxy-3-methylbutanoate + NADP+ <=> 3-Hydroxy-3-methyl-2-oxobutanoic acid + NADPH + H+ (R04440, EC 1.1.1.86). Catalysed by ketol-acid reductoisomerase: ilvC.
Alternative to steps 2-3: (S)-2-Acetolactate => (R)-2,3-Dihydroxy-3-methylbutanoate. (R)-2,3-Dihydroxy-3-methylbutanoate + NADP+ <=> (S)-2-Acetolactate + NADPH + H+ (R04439, EC 1.1.1.86). Catalysed by ketol-acid reductoisomerase: ilvC.
4. (R)-2,3-Dihydroxy-3-methylbutanoate => 3-Methyl-2-oxobutanoic acid. (R)-2,3-Dihydroxy-3-methylbutanoate <=> 3-Methyl-2-oxobutanoic acid + H2O (R04441, EC 4.2.1.9). Catalysed by dihydroxy-acid dehydratase: ilvD (K6T50_06695).
5. 3-Methyl-2-oxobutanoic acid => L-Valine. L-Valine + 2-Oxoglutarate <=> 3-Methyl-2-oxobutanoic acid + L-Glutamate (R01214, EC 2.6.1.42). Catalysed by branched-chain amino acid aminotransferase: K6T50_10435, K6T50_13365.
6. New starting compound: 2-Oxobutanoate => (S)-2-Aceto-2-hydroxybutanoate. Pyruvate + 2-Oxobutanoate <=> (S)-2-Aceto-2-hydroxybutanoate + CO2 (R08648, EC 2.2.1.6). Catalysed by acetolactate synthase I/II/III large subunit: K6T50_04050, ilvB; acetolactate synthase I/III small subunit: ilvN.
7. (S)-2-Aceto-2-hydroxybutanoate <=> (R)-3-Hydroxy-3-methyl-2-oxopentanoate (R05069, EC 1.1.1.86). Catalysed by ketol-acid reductoisomerase: ilvC.
8. (R)-3-Hydroxy-3-methyl-2-oxopentanoate <=> (R)-2,3-Dihydroxy-3-methylpentanoate. (R)-2,3-Dihydroxy-3-methylpentanoate + NADP+ <=> (R)-3-Hydroxy-3-methyl-2-oxopentanoate + NADPH + H+ (R05068, EC 1.1.1.86). Catalysed by ketol-acid reductoisomerase: ilvC.
9. (R)-2,3-Dihydroxy-3-methylpentanoate => (S)-3-Methyl-2-oxopentanoic acid. (R)-2,3-Dihydroxy-3-methylpentanoate <=> (S)-3-Methyl-2-oxopentanoic acid + H2O (R05070, EC 4.2.1.9). Catalysed by dihydroxy-acid dehydratase: ilvD.
10. (S)-3-Methyl-2-oxopentanoic acid => L-Isoleucine. L-Isoleucine + 2-Oxoglutarate <=> (S)-3-Methyl-2-oxopentanoic acid + L-Glutamate (R02199, EC 2.6.1.42). Catalysed by branched-chain amino acid aminotransferase: K6T50_10435, K6T50_13365.

Leucine biosynthesis, 2-oxoisovalerate => 2-oxoisocaproate (module M00432, complete in this genome)
1. 3-Methyl-2-oxobutanoic acid + Acetyl-CoA => alpha-Isopropylmalate. alpha-Isopropylmalate + CoA <=> Acetyl-CoA + 3-Methyl-2-oxobutanoic acid + H2O (R01213, EC 2.3.3.13). Catalysed by 2-isopropylmalate synthase: K6T50_14860.
2. alpha-Isopropylmalate <=> (2R,3S)-3-Isopropylmalate. alpha-Isopropylmalate <=> 2-Isopropylmaleate + H2O (R03968, EC 4.2.1.33). Catalysed by 3-isopropylmalate/(R)-2-methylmalate dehydratase large subunit: leuC (K6T50_14885); 3-isopropylmalate/(R)-2-methylmalate dehydratase small subunit: K6T50_14890. Then: (2R,3S)-3-Isopropylmalate <=> 2-Isopropylmaleate + H2O (R04001, EC 4.2.1.33). Catalysed by 3-isopropylmalate/(R)-2-methylmalate dehydratase large subunit: leuC; 3-isopropylmalate/(R)-2-methylmalate dehydratase small subunit: K6T50_14890.
3. (2R,3S)-3-Isopropylmalate => 4-Methyl-2-oxopentanoate. (2R,3S)-3-Isopropylmalate + NAD+ <=> (2S)-2-Isopropyl-3-oxosuccinate + NADH + H+ (R04426, EC 1.1.1.85). Catalysed by 3-isopropylmalate dehydrogenase: K6T50_14895. Then: 4-Methyl-2-oxopentanoate + CO2 <=> (2S)-2-Isopropyl-3-oxosuccinate (R01652). Non-enzymatic.

Isoleucine biosynthesis, pyruvate => 2-oxobutanoate (module M00535, partly present)
1. Pyruvate => (R)-2-Methylmalate. Reaction R07399. No gene is listed for this step.
2. (R)-2-Methylmalate => 2-Methylmaleate. (R)-2-Methylmalate <=> 2-Methylmaleate + H2O (R03896, EC 4.2.1.35). Catalysed by 3-isopropylmalate/(R)-2-methylmalate dehydratase large subunit: leuC; 3-isopropylmalate/(R)-2-methylmalate dehydratase small subunit: K6T50_14890.
3. 2-Methylmaleate => D-erythro-3-Methylmalate. 2-Methylmaleate + H2O <=> D-erythro-3-Methylmalate (R03898, EC 4.2.1.35). Catalysed by 3-isopropylmalate/(R)-2-methylmalate dehydratase large subunit: leuC; 3-isopropylmalate/(R)-2-methylmalate dehydratase small subunit: K6T50_14890.
4. D-erythro-3-Methylmalate => 2-Oxobutanoate. 2-Oxobutanoate + CO2 + NADH + H+ <=> D-erythro-3-Methylmalate + NAD+ (R00994, EC 1.1.1.85). Catalysed by 3-isopropylmalate dehydrogenase: K6T50_14895.

Further reactions
L-Threonine => 2-Oxobutanoate. L-Threonine <=> 2-Oxobutanoate + Ammonia (R00996, EC 4.3.1.19). Catalysed by threonine dehydratase: ilvA (K6T50_08605), ilvA (K6T50_11835).
L-Leucine <=> 4-Methyl-2-oxopentanoate. L-Leucine + 2-Oxoglutarate <=> 4-Methyl-2-oxopentanoate + L-Glutamate (R01090, EC 2.6.1.42). Catalysed by branched-chain amino acid aminotransferase: K6T50_10435, K6T50_13365.

Modules complete in this genome
Valine/isoleucine biosynthesis, pyruvate => valine / 2-oxobutanoate => isoleucine (M00019)
Isoleucine biosynthesis, threonine => 2-oxobutanoate => isoleucine (M00570)
Leucine biosynthesis, 2-oxoisovalerate => 2-oxoisocaproate (M00432)
